# Protein biosynthesis > organelle machinery > mitochondrial ribosome biogenesis > large ribosomal subunit proteome > component bL20m

Organism: Cucumis sativus
Source: MapMan bin assignment (MapMan store resource 536)

Genes assigned to this bin (1):
- csav3_6g013470

Identifier: 17.6.1.2.18
Parent bin: Protein biosynthesis > organelle machinery > mitochondrial ribosome biogenesis > large ribosomal subunit proteome
